Urea cycle in Bacillus pumilus SAFR-032

Class: Nitrogen metabolism. Proteins placed by automatic annotation (unreviewed entries).

Sub-pathway: L-ornithine and urea from L-arginine
Step 1 of 1: arginase (EC 3.5.3.1). Genes: BPUM_0159 (A8F9E1)
  L-arginine + H2O = urea + L-ornithine [RHEA:20569]
